A KEGG organism pathway
Organism: Phaethon lepturus (White-tailed tropicbird) (Eukaryotes > Animals > Birds > other Neoaves)
Projected from a reference pathway through KEGG orthologs, so not all of it need apply to this organism.

[Reaction sequence 1 (genes listed for only part of it)]
(1) L-Glutamate => L-Glutamyl-tRNA(Glu). tRNA(Glu) + L-Glutamate + ATP <=> L-Glutamyl-tRNA(Glu) + Diphosphate + AMP (R05578, EC 6.1.1.17). Catalysed by glutamyl-tRNA synthetase: EARS2 (104614256); bifunctional glutamyl/prolyl-tRNA synthetase: EPRS1 (104621722).
(2) L-Glutamyl-tRNA(Glu) => (S)-4-Amino-5-oxopentanoate. Reaction R04109. No gene is listed for this step.
(3) (S)-4-Amino-5-oxopentanoate => 5-Aminolevulinate. Reaction R02272. No gene is listed for this step.
(4) 5-Aminolevulinate => Porphobilinogen. 2 5-Aminolevulinate <=> Porphobilinogen + 2 H2O (R00036, EC 4.2.1.24). Catalysed by porphobilinogen synthase: ALAD (104619954).
(5) Porphobilinogen => Hydroxymethylbilane. 4 Porphobilinogen + H2O <=> Hydroxymethylbilane + 4 Ammonia (R00084, EC 2.5.1.61). Catalysed by hydroxymethylbilane synthase: HMBS (104623517).
(6) Hydroxymethylbilane => Uroporphyrinogen III. Hydroxymethylbilane <=> Uroporphyrinogen III + H2O (R03165, EC 4.2.1.75). Catalysed by uroporphyrinogen-III synthase: UROS (104614258).
(7) Uroporphyrinogen III => Coproporphyrinogen III. Uroporphyrinogen III <=> Coproporphyrinogen III + 4 CO2 (R03197, EC 4.1.1.37). Catalysed by uroporphyrinogen decarboxylase: UROD (104626879).
(8) Coproporphyrinogen III => Protoporphyrinogen IX. Coproporphyrinogen III + Oxygen <=> Protoporphyrinogen IX + 2 CO2 + 2 H2O (R03220, EC 1.3.3.3). Catalysed by coproporphyrinogen III oxidase: CPOX (104615242).
(9) Protoporphyrinogen IX => Protoporphyrin. Reaction R03222 or R09489 or R12605. No gene is listed for this step.
(10) Protoporphyrin => Heme. Protoporphyrin + Fe2+ <=> Heme + 2 H+ (R00310, EC 4.98.1.1). Catalysed by protoporphyrin/coproporphyrin ferrochelatase: FECH (104624621).

[Further reactions]
* Cob(II)yrinate a,c diamide => Adenosyl cobyrinate a,c diamide. 2 ATP + 2 Cob(II)yrinate a,c diamide + [Reduced NADPH---hemoprotein reductase] <=> 2 Triphosphate + 2 Adenosyl cobyrinate a,c diamide + [Oxidized NADPH---hemoprotein reductase] (R12184, EC 2.5.1.17). Catalysed by cob(I)alamin adenosyltransferase: MMAB (104613942).
* Coproporphyrin III => Fe-coproporphyrin III. Fe-coproporphyrin III + 2 H+ <=> Coproporphyrin III + Fe2+ (R11329, EC 4.99.1.9). Catalysed by protoporphyrin/coproporphyrin ferrochelatase: FECH.
* Glycine => 5-Aminolevulinate. Succinyl-CoA + Glycine <=> 5-Aminolevulinate + CoA + CO2 (R00830, EC 2.3.1.37). Catalysed by 5-aminolevulinate synthase: ALAS1 (104624941).
* Cob(I)yrinate a,c diamide => Adenosyl cobyrinate a,c diamide. Cob(I)yrinate a,c diamide + ATP <=> Adenosyl cobyrinate a,c diamide + Triphosphate (R05220, EC 2.5.1.17). Catalysed by cob(I)alamin adenosyltransferase: MMAB.
* Uroporphyrinogen I => Coproporphyrinogen I. Uroporphyrinogen I <=> Coproporphyrinogen I + 4 CO2 (R04972, EC 4.1.1.37). Catalysed by uroporphyrinogen decarboxylase: UROD.
* Heme <=> Biliverdin + Fe2+. Heme + 3 [Reduced NADPH---hemoprotein reductase] + 3 Oxygen <=> Biliverdin + CO + Fe2+ + 3 [Oxidized NADPH---hemoprotein reductase] + 3 H2O (R00311, EC 1.14.14.18). Catalysed by heme oxygenase 1: HMOX1 (104625492); heme oxygenase 2: HMOX2 (104615363).
* Fe2+ => Fe3+. Oxygen + 4 Fe2+ + 4 H+ <=> 4 Fe3+ + 2 H2O (R00078, EC 1.16.3.1). Catalysed by ferritin heavy chain: FTH1 (104622031); ceruloplasmin: CP (104626079); hephaestin: HEPH (104617857), 104614593; frataxin: FXN (104616950).
* Biliverdin => Bilirubin. Bilirubin + NAD+ <=> Biliverdin + NADH + H+ (R02391, EC 1.3.1.24). Catalysed by biliverdin reductase: BLVRA (104621190).
* Bilirubin => Bilirubin beta-diglucuronide. 2 UDP-glucuronate + Bilirubin <=> 2 UDP + Bilirubin beta-diglucuronide (R02389, EC 2.4.1.17). Catalysed by glucuronosyltransferase: 104618802, 104628701, 104628703, 104628702.
* Bilirubin beta-diglucuronide => D-Urobilinogen. Bilirubin beta-diglucuronide + 2 H2O + 3 Reduced acceptor <=> D-Urobilinogen + 2 D-Glucuronate + 3 Acceptor (R04979, EC 3.2.1.31). Catalysed by beta-glucuronidase: 104625970.
* Biliverdin => Bilirubin. Bilirubin + NADP+ <=> Biliverdin + NADPH + H+ (R02393, EC 1.3.1.24). Catalysed by biliverdin reductase: BLVRA.
* Heme => Cytochrome c. Cytochrome c <=> Apocytochrome c + Heme (R02480, EC 4.4.1.17). Catalysed by cytochrome c heme-lyase: 104615032.
* Heme => Heme O. Heme + H2O + trans,trans-Farnesyl diphosphate <=> Heme O + Diphosphate (R07411, EC 2.5.1.141). Catalysed by heme o synthase: 104626530.
* Heme O => Heme A. Heme O + H2O + 2 Acceptor <=> Heme A + 2 Reduced acceptor (R07412, EC 1.17.99.9). Catalysed by heme a synthase: COX15 (104614586).
* Cob(I)alamin => Cobamide coenzyme. ATP + Cob(I)alamin <=> Triphosphate + Cobamide coenzyme (R01492, EC 2.5.1.17). Catalysed by cob(I)alamin adenosyltransferase: MMAB.
* Cobinamide => Adenosyl cobinamide. ATP + Cobinamide <=> Triphosphate + Adenosyl cobinamide (R07268, EC 2.5.1.17). Catalysed by cob(I)alamin adenosyltransferase: MMAB.

The pathway described above: Porphyrin metabolism - Phaethon lepturus (White-tailed tropicbird)
KEGG pathway plet00860
Class: Metabolism > Metabolism of cofactors and vitamins
